Protein export - Leishmania orientalis
KEGG pathway loi03060
Organism: Leishmania orientalis (Eukaryotes > Protists > Euglenozoa > Kinetoplasts)
Projected from a reference pathway through KEGG orthologs, so not all of it need apply to this organism.
Class: Genetic Information Processing > Folding, sorting and degradation

[Genes]
* LSCM4_06010 (92361871): arsenite/tail-anchored protein-transporting ATPase [K01551; EC 7.3.2.7, 7.3.-.-]
* LSCM4_06538 (92362389): signal recognition particle subunit SRP19 [K03105]
* LSCM4_05358 (92361236): signal recognition particle subunit SRP54 [K03106; EC 3.6.5.4]
* LSCM4_01009 (92357009): signal recognition particle subunit SRP68 [K03107]
* LSCM4_06461 (92362315): signal recognition particle subunit SRP72 [K03108]
* LSCM4_04450 (92360368): protein transport protein SEC61 subunit gamma and related proteins [K07342]
* LSCM4_03868 (92359796): endoplasmic reticulum chaperone BiP [K09490; EC 5.6.1.10]
* LSCM4_01666 (92357648): translocation protein SEC63 [K09540]
* LSCM4_06046 (92361906): protein transport protein SEC61 subunit alpha [K10956]
* LSCM4_02590 (92358551): signal recognition particle receptor subunit beta [K12272]
* LSCM4_07381 (92363207): signal peptidase I [K13280; EC 3.4.21.89]
* LSCM4_00384 (92356400): signal recognition particle receptor subunit alpha [K13431]
* LSCM4_02193 (92358161): small glutamine-rich tetratricopeptide repeat-containing protein alpha [K16365]
* LSCM4_08336 (92364139): SRP-independent targeting protein 2 [K27164]
